Pyruvate fermentation to lactate in Corynebacterium oculi

Class: Fermentation. Proteins placed by automatic annotation (unreviewed entries).

Sub-pathway: (S)-lactate from pyruvate
Step 1 of 1: L-lactate dehydrogenase (EC 1.1.1.27). Genes: ldhA (Cocul_02365, A0A0Q0YBL7)
  (S)-lactate + NAD(+) = pyruvate + NADH + H(+) [RHEA:23444]
